Organism: Pomatostomus ruficeps. Proteins placed by automatic annotation (unreviewed entries).

Other members. Genes: Papss2 (POSRUF_R10269, A0A7L2T7N3)

Pathway: sulfate assimilation (sulfur metabolism) in Pomatostomus ruficeps.
